Alanine and Aspartate Metabolism in Paenibacillus macerans 8244
Subsystem of EMBL GEMs Paenibacillus macerans 8244, a genome-scale metabolic model of Paenibacillus macerans 8244. It holds 10 reactions and 12 genes.
The model file names no subsystems; reactions are grouped by the subsystem or pathway that their identifiers have in BiGG, VMH, KEGG or MetaCyc, so a group may be only a fragment of its pathway.

- L-Alanine ⇌ D-Alanine in the cytosol. Alanine racemase (EC 5.1.1.1), encoded by alr or alr.
- 2-Oxoglutarate + L-Alanine ⇌ L-Glutamate + Pyruvate in the cytosol. L-alanine transaminase (EC 2.6.1.2), encoded by DYE26_RS25425 or DYE26_RS14325 or DYE26_RS19365.
- 2-Oxoglutarate + L-Aspartate ⇌ L-Glutamate + Oxaloacetate in the cytosol. Aspartate transaminase (EC 2.6.1.1), encoded by DYE26_RS25425 or DYE26_RS30370 or DYE26_RS15465 or DYE26_RS09965 or DYE26_RS19365.
- L-Alanine + Oxaloacetate ⇌ L-Aspartate + Pyruvate in the cytosol. E L-alanine-alpha-keto acid aminotransferase (EC 2.6.1.12), encoded by DYE26_RS15465.
- L-Aspartate + ATP + L-Glutamine + H2O → AMP + L-Asparagine + L-Glutamate + H+ + Diphosphate in the cytosol. Asparagine synthase (glutamine-hydrolysing) (EC 6.3.5.4), encoded by asnB or asnB.
- L-Asparagine + H2O → L-Aspartate + Ammonium in the cytosol. L-asparaginase (EC 3.5.1.38), encoded by DYE26_RS02865 or DYE26_RS18410.
- L-Aspartate + ATP + Ammonium → AMP + L-Asparagine + H+ + Diphosphate in the cytosol. Asparagine synthetase (EC 6.3.1.1), encoded by DYE26_RS02865.
- L-Aspartate → Fumarate + Ammonium in the cytosol. L-aspartase (EC 4.3.1.1), encoded by DYE26_RS22835.
- 4-Phospho-L-aspartate + H+ + Nicotinamide adenine dinucleotide phosphate - reduced → L-Aspartate 4-semialdehyde + Nicotinamide adenine dinucleotide phosphate + Phosphate in the cytosol. Aspartate semialdehyde dehydrogenase  irreversible (EC 1.2.1.11), encoded by asd.
- L-Asparagine + H2O → L-Aspartate + Ammonium in the periplasm. L-asparaginase (EC 3.5.1.38), encoded by DYE26_RS02865 or DYE26_RS18410.

Genes: alr, DYE26_RS25425, DYE26_RS14325, DYE26_RS19365, asd, DYE26_RS02865, DYE26_RS18410, asnB, DYE26_RS22835, DYE26_RS30370, DYE26_RS15465, DYE26_RS09965